D-glycero-D-manno-heptose 7-phosphate biosynthesis in Methanocaldococcus villosus KIN24-T80

Class: Carbohydrate biosynthesis. Proteins placed by automatic annotation (unreviewed entries).

Sub-pathway: D-glycero-alpha-D-manno-heptose 7-phosphate and D-glycero-beta-D-manno-heptose 7-phosphate from sedoheptulose 7-phosphate
Step 1 of 1: D-sedoheptulose-7-phosphate isomerase (EC 5.3.1.28). Genes: gmhA (J422_07187, N6VNZ1)
  2 D-sedoheptulose 7-phosphate = D-glycero-alpha-D-manno-heptose 7-phosphate + D-glycero-beta-D-manno-heptose 7-phosphate [RHEA:27489]
